Organism: Porphyromonas gingivalis W83. Proteins placed by automatic annotation (unreviewed entries).

Member: coproporphyrinogen III oxidase (coproporphyrin-forming) (EC 1.3.3.15). Genes: PG_2159 (Q7MT35)
  coproporphyrinogen III + 3 O2 = coproporphyrin III + 3 H2O2 [RHEA:43436]

Pathway: protoheme biosynthesis (porphyrin-containing compound metabolism) in Porphyromonas gingivalis W83.
